Clade-specific metabolism > Brassicaceae > glucosinolate biosynthesis > aliphatic core structure > oligohomomethionine N-hydroxylase
Brassica oleracea, MapMan bin assignment (PLAZA 5.0)

Identifier: 30.1.1.5.1
Parent bin: Clade-specific metabolism > Brassicaceae > glucosinolate biosynthesis > aliphatic core structure

Genes assigned to this bin (1):
- BolC5t30183H
